MapMan bin: Chromatin organisation > post-translational histone modification > histone methylation > lysine methylation > class-I histone methyltransferase activities > PRC2 histone methylation complex > VRN/FIS/EMF core subcomplexes
Species: Lotus japonicus
Database: MapMan bin assignment (MapMan store resource 543)
Identifier: 12.3.1.1.2.1.1
Parent bin: Chromatin organisation > post-translational histone modification > histone methylation > lysine methylation > class-I histone methyltransferase activities > PRC2 histone methylation complex
Child terms with annotated genes: Chromatin organisation > post-translational histone modification > histone methylation > lysine methylation > class-I histone methyltransferase activities > PRC2 histone methylation complex > VRN/FIS/EMF core subcomplexes > component MSI1 (1); Chromatin organisation > post-translational histone modification > histone methylation > lysine methylation > class-I histone methyltransferase activities > PRC2 histone methylation complex > VRN/FIS/EMF core subcomplexes > component FIE (1); Chromatin organisation > post-translational histone modification > histone methylation > lysine methylation > class-I histone methyltransferase activities > PRC2 histone methylation complex > VRN/FIS/EMF core subcomplexes > component EMF2/VRN2/FIS2 (2); Chromatin organisation > post-translational histone modification > histone methylation > lysine methylation > class-I histone methyltransferase activities > PRC2 histone methylation complex > VRN/FIS/EMF core subcomplexes > catalytic component CLF/SWN/MEA (3)

Chromatin organisation > post-translational histone modification > histone methylation > lysine methylation > class-I histone methyltransferase activities > PRC2 histone methylation complex > VRN/FIS/EMF core subcomplexes > component MSI1 (1):
- lotjagi4g1v0022400

Chromatin organisation > post-translational histone modification > histone methylation > lysine methylation > class-I histone methyltransferase activities > PRC2 histone methylation complex > VRN/FIS/EMF core subcomplexes > component FIE (1):
lotjagi3g1v0235600

Chromatin organisation > post-translational histone modification > histone methylation > lysine methylation > class-I histone methyltransferase activities > PRC2 histone methylation complex > VRN/FIS/EMF core subcomplexes > component EMF2/VRN2/FIS2 (2):
lotjagi5g1v0257300, lotjagi2g1v0420300

Chromatin organisation > post-translational histone modification > histone methylation > lysine methylation > class-I histone methyltransferase activities > PRC2 histone methylation complex > VRN/FIS/EMF core subcomplexes > catalytic component CLF/SWN/MEA (3):
- lotjagi2g1v0403200
- lotjagi2g1v0010500
- lotjagi5g1v0244300
